Complex: Predicted complex CILK1-RAMAC
Organism: Homo sapiens
Complex Portal accession: CPX-21535

Components:
RAMAC (RNA guanine-N7 methyltransferase activating subunit, UniProt Q9BTL3)
CILK1 (Serine/threonine-protein kinase ICK, UniProt Q9UPZ9)

hu.MAP: huMAP3_00013.1
Evidence: machine learning method evidence used in automatic assertion (ECO:0008004)